A KEGG organism pathway
Organism: Ralstonia mannitolilytica (Prokaryotes > Bacteria > Betaproteobacteria > Ralstonia)
Projected from a reference pathway through KEGG orthologs, so not all of it need apply to this organism.
Only part of this genome's gene assignments is listed here.

[Reactions]
  Phosphonoacetaldehyde => Acetaldehyde. Phosphonoacetaldehyde + H2O <=> Acetaldehyde + Orthophosphate (R00747, EC 3.11.1.1). Catalysed by phosphonoacetaldehyde hydrolase: TK49_16905.
  alpha-D-Ribose 1-methylphosphonate 5-triphosphate => alpha-D-Ribose 1-methylphosphonate 5-phosphate. alpha-D-Ribose 1-methylphosphonate 5-triphosphate + H2O <=> alpha-D-Ribose 1-methylphosphonate 5-phosphate + Diphosphate (R10186, EC 3.6.1.63). Catalysed by alpha-D-ribose 1-methylphosphonate 5-triphosphate diphosphatase: TK49_07055.
  N-Monomethyl-2-aminoethylphosphonate => Phosphonoacetaldehyde. N-Monomethyl-2-aminoethylphosphonate + Oxygen + H2O <=> Phosphonoacetaldehyde + Methylamine + Hydrogen peroxide (R13384, EC 1.5.3.27). Catalysed by 2-(methylaminoethyl)phosphonate oxidase: TK49_16895.
  2-Aminoethylphosphonate => Phosphonoacetaldehyde. 2-Aminoethylphosphonate + Oxygen + H2O <=> Phosphonoacetaldehyde + Ammonia + Hydrogen peroxide (R13389, EC 1.5.3.27). Catalysed by 2-(methylaminoethyl)phosphonate oxidase: TK49_16895.

This pathway is Phosphonate and phosphinate metabolism - Ralstonia mannitolilytica.
KEGG pathway rmn00440
Class: Metabolism > Metabolism of other amino acids
